Organism: Acinetobacter courvalinii. Proteins placed by automatic annotation (unreviewed entries).

Sub-pathway: GMP from XMP (L-Gln route)
Step 1 of 1: GMP synthase (glutamine-hydrolyzing) (EC 6.3.5.2). Genes: guaA (F888_00362, N9RNT7)
  XMP + L-glutamine + ATP + H2O = GMP + L-glutamate + AMP + diphosphate + 2 H(+) [RHEA:11680]

Pathway: GMP biosynthesis (purine metabolism) in Acinetobacter courvalinii.
